Drug metabolism - cytochrome P450 - Macaca fascicularis (crab-eating macaque)
KEGG pathway mcf00982
Organism: Macaca fascicularis (crab-eating macaque) (Eukaryotes > Animals > Mammals > Primates)
Projected from a reference pathway through KEGG orthologs, so not all of it need apply to this organism.
Class: Metabolism > Xenobiotics biodegradation and metabolism

[Reactions]
* Codeine (USP) => Morphine (BAN). Morphine + [Oxidized NADPH---hemoprotein reductase] + Formaldehyde + H2O <=> Codeine + [Reduced NADPH---hemoprotein reductase] + Oxygen (R03697, EC 1.14.14.1). Catalysed by cytochrome P450 family 2 subfamily D6: CYP2D8 (102140079), CYP2D6 (102143092).
* Morphine (BAN) => Morphine-3-glucuronide. Morphine + UDP-glucuronate <=> Morphine-3-glucuronide + UDP (R08262, EC 2.4.1.17). Catalysed by glucuronosyltransferase: 102118731, UGT2B4 (102121904), 102123935, UGT2A3 (102124844), UGT2B23 (102125239), 102126139, 102127013, UGT2B20 (102128580), 102134578, UGT1A8 (107126974), UGT1A9 (107126976), UGT1A3 (107126977), UGT1A6 (110006326), 135964442.
* Morphine (BAN) => Morphine-6-glucuronide. Morphine + UDP-glucuronate <=> Morphine-6-glucuronide + UDP (R08263, EC 2.4.1.17). Catalysed by glucuronosyltransferase: 102118731, UGT2B4, 102123935, UGT2A3, UGT2B23, 102126139, 102127013, UGT2B20, 102134578, UGT1A8, UGT1A9, UGT1A3, UGT1A6, 135964442.
* Codeine (USP) => Codeine-6-glucuronide. UDP-glucuronate + Codeine <=> UDP + Codeine-6-glucuronide (R08261, EC 2.4.1.17). Catalysed by glucuronosyltransferase: 102118731, UGT2B4, 102123935, UGT2A3, UGT2B23, 102126139, 102127013, UGT2B20, 102134578, UGT1A8, UGT1A9, UGT1A3, UGT1A6, 135964442.
* Codeine (USP) => Norcodeine. Codeine + [Reduced NADPH---hemoprotein reductase] + Oxygen <=> Norcodeine + Formaldehyde + [Oxidized NADPH---hemoprotein reductase] + H2O (R08264, EC 1.14.14.-). Catalysed by cytochrome P450 family 3 subfamily A4: CYP3A4 (102144258).
* Tamoxifen (INN) => Tamoxifen N-oxide. Tamoxifen + Oxygen + NADPH + H+ <=> Tamoxifen N-oxide + NADP+ + H2O (R08266, EC 1.14.13.8). Catalysed by dimethylaniline monooxygenase (N-oxide forming) / hypotaurine monooxygenase: FMO5 (101866762), FMO2 (101925939), FMO3 (102121796), 102122444, FMO1 (102123829), FMO4 (102124485).
* Tamoxifen (INN) => Hydroxytamoxifen. Tamoxifen + NADPH + Oxygen + H+ <=> Hydroxytamoxifen + NADP+ + H2O (R08267, EC 1.14.14.1, 1.14.14.-). Catalysed by cytochrome P450 family 2 subfamily D6: CYP2D8, CYP2D6; cytochrome P450 family 2 subfamily C9: CYP2C9 (102115450), CYP2C19 (102147103).
* Hydroxytamoxifen <=> Endoxifen (R08269, EC 1.14.14.-). Catalysed by cytochrome P450 family 3 subfamily A4: CYP3A4.
* Tamoxifen (INN) => N-Desmethyltamoxifen. Tamoxifen <=> N-Desmethyltamoxifen (R08268, EC 1.14.14.-). Catalysed by cytochrome P450 family 3 subfamily A4: CYP3A4.
* N-Desmethyltamoxifen => Endoxifen. N-Desmethyltamoxifen + NADPH + Oxygen + H+ <=> Endoxifen + NADP+ + H2O (R08270, EC 1.14.14.1). Catalysed by cytochrome P450 family 2 subfamily D6: CYP2D8, CYP2D6.
* N-Desmethyltamoxifen <=> N,N-Didesmethyltamoxifen (R08272, EC 1.14.14.-). Catalysed by cytochrome P450 family 3 subfamily A4: CYP3A4.
* N-Desmethyltamoxifen => alpha-Hydroxy-N-desmethyltamoxifen. N-Desmethyltamoxifen + NADPH + H+ + Oxygen <=> alpha-Hydroxy-N-desmethyltamoxifen + H2O + NADP+ (R08274, EC 1.14.14.-). Catalysed by cytochrome P450 family 3 subfamily A4: CYP3A4.
* Tamoxifen (INN) => alpha-Hydroxytamoxifen. Tamoxifen + NADPH + Oxygen + H+ <=> alpha-Hydroxytamoxifen + NADP+ + H2O (R08271, EC 1.14.14.-). Catalysed by cytochrome P450 family 3 subfamily A4: CYP3A4.
* Cyclophosphamide (INN) => 4-Hydroxycyclophosphamide. Cyclophosphamide + NADPH + H+ + Oxygen <=> 4-Hydroxycyclophosphamide + NADP+ + H2O (R08275, EC 1.14.14.-). Catalysed by cytochrome P450 family 3 subfamily A4: CYP3A4; cytochrome P450 family 2 subfamily B6: CYP2B6 (102124427); cytochrome P450 family 2 subfamily C9: CYP2C9, CYP2C19.
* 4-Hydroxycyclophosphamide <=> 4-Ketocyclophosphamide (R08277, EC 1.14.14.-). Catalysed by cytochrome P450 family 3 subfamily A4: CYP3A4.
* Aldophosphamide => 4-Glutathionyl cyclophosphamide. Aldophosphamide + Glutathione <=> 4-Glutathionyl cyclophosphamide + H2O (R08280, EC 2.5.1.18). Catalysed by glutathione S-transferase: GSTA4 (101865382), MGST2 (101866044), GSTM5 (101925101), 102114846, 102115229, GSTO2 (102116720), GSTO1 (102117319), MGST3 (102138414), 102140658, GSTT2B (102142224), 102143668, GSTM3 (102145210), GSTM4 (102145837), 102146042, MGST1 (102146648), GSTM2 (102146720), 123572957, 123572960, GSTM1 (135964429); prostaglandin-H2 D-isomerase / glutathione transferase: HPGDS (102131661); glutathione S-transferase kappa 1: GSTK1 (102127774); glutathione S-transferase P: GSTP1 (102127415).
* Aldophosphamide => Alcophosphamide. Aldophosphamide + NADH + H+ <=> Alcophosphamide + NAD+ (R08281, EC 1.1.1.1). Catalysed by S-(hydroxymethyl)glutathione dehydrogenase / alcohol dehydrogenase: ADH5 (102122307); alcohol dehydrogenase 1/7: 102122664, 102123413, 102124195, ADH7 (102125243), 135970966; alcohol dehydrogenase 6: ADH6 (102120901); alcohol dehydrogenase 4: ADH4 (102121906).
* Aldophosphamide => Carboxyphosphamide. Aldophosphamide + NAD+ + H2O <=> Carboxyphosphamide + NADH + H+ (R08282, EC 1.2.1.5). Catalysed by aldehyde dehydrogenase (NAD(P)+): ALDH3B1 (102120140), ALDH3B2 (102122172), ALDH3A1 (102140050).
* Aldophosphamide => Carboxyphosphamide. Aldophosphamide + NADP+ + H2O <=> Carboxyphosphamide + NADPH + H+ (R08283, EC 1.2.1.5). Catalysed by aldehyde dehydrogenase (NAD(P)+): ALDH3B1, ALDH3B2, ALDH3A1.
* Cyclophosphamide (INN) => Chloroacetaldehyde + Dechloroethylcyclophosphamide. Cyclophosphamide <=> Dechloroethylcyclophosphamide + Chloroacetaldehyde (R08276, EC 1.14.14.-). Catalysed by cytochrome P450 family 3 subfamily A4: CYP3A4.
* Ifosfamide (JAN/USP/INN) => 4-Hydroxyifosfamide. Ifosfamide + NADPH + H+ + Oxygen <=> 4-Hydroxyifosfamide + NADP+ + H2O (R08285, EC 1.14.14.-). Catalysed by cytochrome P450 family 3 subfamily A4: CYP3A4; cytochrome P450 family 2 subfamily B6: CYP2B6; cytochrome P450 family 2 subfamily C9: CYP2C9, CYP2C19.
* Ifosfamide <=> Dechloroethylcyclophosphamide + Chloroacetaldehyde (R08286, EC 1.14.14.1, 1.14.14.-). Catalysed by cytochrome P450 family 3 subfamily A4: CYP3A4; cytochrome P450 family 3 subfamily A5: CYP3A5 (102146134); cytochrome P450 family 2 subfamily B6: CYP2B6.
* Ifosfamide <=> 2-Dechloroethylifosfamide + Chloroacetaldehyde (R08287, EC 1.14.14.1, 1.14.14.-). Catalysed by cytochrome P450 family 3 subfamily A4: CYP3A4; cytochrome P450 family 3 subfamily A5: CYP3A5; cytochrome P450 family 2 subfamily B6: CYP2B6.
* Lidocaine (JP19/USP/INN) => Monoethylglycinexylidide. Lidocaine <=> Monoethylglycinexylidide (R08293, EC 1.14.14.1, 1.14.14.-). Catalysed by cytochrome P450 family 1 subfamily A2: CYP1A2 (102130662); cytochrome P450 family 3 subfamily A4: CYP3A4.
* Lidocaine (JP19/USP/INN) => 3-Hydroxylidocaine. Lidocaine + NADPH + Oxygen + H+ <=> 3-Hydroxylidocaine + NADP+ + H2O (R08294, EC 1.14.14.1, 1.14.14.-). Catalysed by cytochrome P450 family 1 subfamily A2: CYP1A2; cytochrome P450 family 3 subfamily A4: CYP3A4.
* Felbamate (USPINN) => p-Hydroxyfelbamate. Felbamate + NADPH + H+ + Oxygen <=> p-Hydroxyfelbamate + NADP+ + H2O (R08303, EC 1.14.14.-). Catalysed by cytochrome P450 family 2 subfamily E1: CYP2E1 (102136686), 135965219; cytochrome P450 family 3 subfamily A4: CYP3A4.
* Felbamate (USPINN) => 2-Hydroxyfelbamate. Felbamate + NADPH + H+ + Oxygen <=> 2-Hydroxyfelbamate + NADP+ + H2O (R08304, EC 1.14.14.-). Catalysed by cytochrome P450 family 2 subfamily E1: CYP2E1, 135965219; cytochrome P450 family 3 subfamily A4: CYP3A4.
* 2-Phenyl-1,3-propanediol monocarbamate => 3-Carbamoyl-2-phenylpropionaldehyde. 2-Phenyl-1,3-propanediol monocarbamate + NAD+ <=> 3-Carbamoyl-2-phenylpropionaldehyde + NADH + H+ (R08306, EC 1.1.1.1). Catalysed by S-(hydroxymethyl)glutathione dehydrogenase / alcohol dehydrogenase: ADH5; alcohol dehydrogenase 1/7: 102122664, 102123413, 102124195, ADH7, 135970966; alcohol dehydrogenase 6: ADH6; alcohol dehydrogenase 4: ADH4.
* 3-Carbamoyl-2-phenylpropionaldehyde => 3-Carbamoyl-2-phenylpropionic acid. 3-Carbamoyl-2-phenylpropionaldehyde + NAD+ + H2O <=> 3-Carbamoyl-2-phenylpropionic acid + NADH + H+ (R08307, EC 1.2.1.5). Catalysed by aldehyde dehydrogenase (NAD(P)+): ALDH3B1, ALDH3B2, ALDH3A1.
* 4-Hydroxy-5-phenyltetrahydro-1,3-oxazin-2-one => 5-Phenyl-1,3-oxazinane-2,4-dione. 4-Hydroxy-5-phenyltetrahydro-1,3-oxazin-2-one + NAD+ <=> 5-Phenyl-1,3-oxazinane-2,4-dione + NADH + H+ (R08310, EC 1.1.1.1). Catalysed by S-(hydroxymethyl)glutathione dehydrogenase / alcohol dehydrogenase: ADH5; alcohol dehydrogenase 1/7: 102122664, 102123413, 102124195, ADH7, 135970966; alcohol dehydrogenase 6: ADH6; alcohol dehydrogenase 4: ADH4.
* Carbamazepine (JP19/USP/INN) => Carbamazepine-10,11-epoxide. Carbamazepine + NADPH + H+ + Oxygen <=> Carbamazepine-10,11-epoxide + NADP+ + H2O (R08312, EC 1.14.14.1, 1.14.14.-). Catalysed by cytochrome P450 family 3 subfamily A4: CYP3A4; cytochrome P450 family 2 subfamily C8: 102116849, CYP2C8 (102117212), CYP2C93 (102119308).
* Carbamazepine (JP19/USP/INN) => 3-Hydroxycarbamazepine. Carbamazepine + NADPH + H+ + Oxygen <=> 3-Hydroxycarbamazepine + NADP+ + H2O (R08313, EC 1.14.14.-). Catalysed by cytochrome P450 family 3 subfamily A4: CYP3A4; cytochrome P450 family 2 subfamily B6: CYP2B6.
* 2-Hydroxycarbamazepine <=> 2-Hydroxyiminostilbene (R08318, EC 1.14.14.-). Catalysed by cytochrome P450 family 3 subfamily A4: CYP3A4.
* Valproic acid <=> 2-n-Propyl-4-pentenoic acid (R08324, EC 1.14.14.-). Catalysed by cytochrome P450 family 2 subfamily A6: CYP2A24 (102122745); cytochrome P450 family 2 subfamily B6: CYP2B6; cytochrome P450 family 2 subfamily C9: CYP2C9, CYP2C19.
* Valproic acid => 4-Hydroxyvalproic acid. Valproic acid + NADPH + H+ + Oxygen <=> 4-Hydroxyvalproic acid + NADP+ + H2O (R08325, EC 1.14.14.-). Catalysed by cytochrome P450 family 2 subfamily A6: CYP2A24; cytochrome P450 family 2 subfamily B6: CYP2B6; cytochrome P450 family 2 subfamily C9: CYP2C9, CYP2C19.
* Valproic acid => 5-Hydroxyvalproic acid. Valproic acid + NADPH + H+ + Oxygen <=> 5-Hydroxyvalproic acid + NADP+ + H2O (R08326, EC 1.14.14.-). Catalysed by cytochrome P450 family 2 subfamily A6: CYP2A24; cytochrome P450 family 2 subfamily B6: CYP2B6; cytochrome P450 family 2 subfamily C9: CYP2C9, CYP2C19.
* Valproic acid (USP) => 3-Hydroxyvalproic acid. Valproic acid + NADPH + H+ + Oxygen <=> 3-Hydroxyvalproic acid + NADP+ + H2O (R08327, EC 1.14.14.-). Catalysed by cytochrome P450 family 2 subfamily A6: CYP2A24.
* Methadone (BAN) => 2-Ethylidene-1,5-dimethyl-3,3-diphenylpyrrolidine. Methadone <=> 2-Ethylidene-1,5-dimethyl-3,3-diphenylpyrrolidine (R08339, EC 1.14.14.-). Catalysed by cytochrome P450 family 3 subfamily A4: CYP3A4.
* 2-Ethylidene-1,5-dimethyl-3,3-diphenylpyrrolidine <=> 2-Ethyl-5-methyl-3,3-diphenyl-1-pyrroline (R08340, EC 1.14.14.-). Catalysed by cytochrome P450 family 3 subfamily A4: CYP3A4.
* Levomethadyl acetate (USAN) => L-alpha-Acetyl-N-normethadol. Levomethadyl acetate <=> L-alpha-Acetyl-N-normethadol (R08341, EC 1.14.14.-). Catalysed by cytochrome P450 family 3 subfamily A4: CYP3A4.
* L-alpha-Acetyl-N-normethadol <=> L-alpha-Acetyl-N,N-dinormethadol (R08342, EC 1.14.14.-). Catalysed by cytochrome P450 family 3 subfamily A4: CYP3A4.
* Citalopram (USP/INN) => Demethylcitalopram. Citalopram <=> Demethylcitalopram (R08343, EC 1.14.14.1, 1.14.14.-). Catalysed by cytochrome P450 family 3 subfamily A4: CYP3A4; cytochrome P450 family 2 subfamily D6: CYP2D8, CYP2D6.
* Demethylcitalopram <=> Didemethylcitalopram (R08345, EC 1.14.14.1). Catalysed by cytochrome P450 family 2 subfamily D6: CYP2D8, CYP2D6.
* Didemethylcitalopram => Citalopram aldehyde. Didemethylcitalopram + H2O + Oxygen <=> Citalopram aldehyde + Ammonia + Hydrogen peroxide (R08348, EC 1.4.3.4). Catalysed by monoamine oxidase: MAOB (101925100), MAOA (102146667).
* Citalopram aldehyde => Citalopram propionic acid. Citalopram aldehyde + H2O + Oxygen <=> Citalopram propionic acid + Hydrogen peroxide (R08349, EC 1.2.3.1). Catalysed by aldehyde oxidase: AOX1 (102131116), AOX2 (102134468), AOX4 (102134825).
* Demethylcitalopram => Citalopram aldehyde. Demethylcitalopram + Oxygen + H2O <=> Citalopram aldehyde + Methylamine + Hydrogen peroxide (R08347, EC 1.4.3.4). Catalysed by monoamine oxidase: MAOB, MAOA.
* Citalopram (USP/INN) => Citalopram N-oxide. Citalopram <=> Citalopram N-oxide (R08344, EC 1.14.14.1). Catalysed by cytochrome P450 family 2 subfamily D6: CYP2D8, CYP2D6.
* Citalopram (USP/INN) => Citalopram aldehyde. Citalopram + Oxygen + H2O <=> Citalopram aldehyde + Dimethylamine + Hydrogen peroxide (R08346, EC 1.4.3.4). Catalysed by monoamine oxidase: MAOB, MAOA.

[Compounds on the reference map, across all species]
Acrolein; Morphine; Hydroxytamoxifen; Codeine; Chloroacetaldehyde; Carbamazepine; Ifosfamide; Lidocaine; Tamoxifen; Methadone; Valproic acid; Oxcarbazepine; 10-Hydroxycarbazepine; Dihydroxycarbazepine; Carbamazepine-10,11-epoxide; Felbamate; Citalopram; 4-Hydroxycyclophosphamide; 4-Ketocyclophosphamide; Aldophosphamide; Carboxyphosphamide; Phosphoramide mustard; Cyclophosphamide; Levomethadyl acetate; 2,6-Dimethylaniline; 4-Glutathionyl cyclophosphamide; Normorphine; alpha-Hydroxytamoxifen; Tamoxifen N-oxide; N-Desmethyltamoxifen; Endoxifen; N,N-Didesmethyltamoxifen; alpha-Hydroxy-N-desmethyltamoxifen; Dechloroethylcyclophosphamide; Alcophosphamide; Nornitrogen mustard; 4-Hydroxyifosfamide; 4-Ketoifosfamide; 2-Dechloroethylifosfamide; Aldoifosfamide; Carboxyifosfamide; Alcoifosfamide; Isophosphoramide mustard; 3-Hydroxylidocaine; Monoethylglycinexylidide; Glycinexylidide; 4-Hydroxy-2,6-dimethylaniline; 2-Amino-3-methylbenzoate; 3-Hydroxymonoethylglycinexylidide; Norcodeine; Codeine-6-glucuronide; Morphine-6-glucuronide; 2-Hydroxyfelbamate; p-Hydroxyfelbamate; 2-Phenyl-1,3-propanediol monocarbamate; 3-Carbamoyl-2-phenylpropionaldehyde; 3-Carbamoyl-2-phenylpropionic acid; Atropaldehyde; 4-Hydroxy-5-phenyltetrahydro-1,3-oxazin-2-one; 5-Phenyl-1,3-oxazinane-2,4-dione; 2-Hydroxycarbamazepine; 3-Hydroxycarbamazepine; 2,3-Dihydroxycarbamazepine; 2-Hydroxyiminostilbene; 2H-Dibenz[b,f]azepin-2-one; Carbamazepine-o-quinone; Citalopram N-oxide; Demethylcitalopram; Didemethylcitalopram; Citalopram propionic acid; Citalopram aldehyde; Morphine-3-glucuronide; 2-n-Propyl-4-pentenoic acid; 4-Hydroxyvalproic acid; 5-Hydroxyvalproic acid; 3-Hydroxyvalproic acid; 3-Oxovalproic acid; 2-n-Propyl-2-pentenoic acid; 2-n-Propyl-3-pentenoic acid; 2-n-Propyl-4-oxopentanoic acid; 2-Propyl-2,4-pentadienoic acid; 2-Propylsuccinic acid; 2-Propylglutaric acid; 2-Ethylidene-1,5-dimethyl-3,3-diphenylpyrrolidine; 2-Ethyl-5-methyl-3,3-diphenyl-1-pyrroline; L-alpha-Acetyl-N-normethadol; L-alpha-Acetyl-N,N-dinormethadol

[References]
* Kato R and Kamatari T (eds). [Drug Metabolism] (In Japanese) Tokyo Kagaku Dojin (2000)
* Gjerde J et al. Identification and quantification of tamoxifen and four metabolites in serum by liquid chromatography-tandem mass spectrometry. J Chromatogr A 1082:6-14 (2005) doi:10.1016/j.chroma.2005.01.004
* Buck MB et al. TGFbeta2 and TbetaRII are valid molecular biomarkers for the antiproliferative effects of tamoxifen and tamoxifen metabolites in breast cancer cells. Breast Cancer Res Treat 107:15-24 (2008) doi:10.1007/s10549-007-9526-7
* Rodriguez-Antona C and Ingelman-Sundberg M. Cytochrome P450 pharmacogenetics and cancer. Oncogene 25:1679-91 (2006) doi:10.1038/sj.onc.1209377
* Zhang J et al. Metabolism and transport of oxazaphosphorines and the clinical implications. Drug Metab Rev 37:611-703 (2005) doi:10.1080/03602530500364023
* Kosel M et al. In vitro metabolism of citalopram by monoamine oxidase B in human blood. Eur Neuropsychopharmacol 11:75-8 (2001) doi:10.1016/S0924-977X(00)00128-0
* Olesen OV and Linnet K. Studies on the stereoselective metabolism of citalopram by human liver microsomes and cDNA-expressed cytochrome P450 enzymes. Pharmacology 59:298-309 (1999) doi:10.1159/000028333
* Rochat B et al. Stereoselective biotransformation of the selective serotonin reuptake inhibitor citalopram and its demethylated metabolites by monoamine oxidases in human liver. Biochem Pharmacol 56:15-23 (1998) PMID:9698084
* David AW et al. Foye's Principles of Medicinal Chemistry (5th ed) Lippincott Williams & Wilkins (2002)
* Oda Y and Kharasch ED. Metabolism of methadone and levo-alpha-acetylmethadol (LAAM) by human intestinal cytochrome P450 3A4 (CYP3A4): potential contribution of intestinal metabolism to presystemic clearance and bioactivation. J Pharmacol Exp Ther 298:1021-32 (2001)
* Wang JS et al. Involvement of CYP1A2 and CYP3A4 in lidocaine N-deethylation and 3-hydroxylation in humans. Drug Metab Dispos 28:959-65 (2000)
* Dieckhaus CM et al. Mechanisms of idiosyncratic drug reactions: the case of felbamate. Chem Biol Interact 142:99-117 (2002) doi:10.1016/S0009-2797(02)00057-1
* Pearce RE et al. Pathways of carbamazepine bioactivation in vitro. III. The role of human cytochrome P450 enzymes in the formation of 2,3-dihydroxycarbamazepine. Drug Metab Dispos 36:1637-49 (2008) doi:10.1124/dmd.107.019562
* Pearce RE et al. Pathways of carbamazepine bioactivation in vitro I. Characterization of human cytochromes P450 responsible for the formation of 2- and 3-hydroxylated metabolites. Drug Metab Dispos 30:1170-9 (2002) doi:10.1124/dmd.30.11.1170
* Kumar S et al. Disposition of valproic acid in maternal, fetal, and newborn sheep. II: metabolism and renal elimination. Drug Metab Dispos 28:857-64 (2000)
* Bernad T and Joachim M. Hydrolysis in Drug and Prodrug Metabolism: Chemistry, Biochemistry, and Enzymology Wiley-VCH (2003)
